Alpha-ribazole biosynthesis in Edaphosphingomonas haloaromaticamans

Class: Nucleoside biosynthesis. Proteins placed by automatic annotation (unreviewed entries).

Sub-pathway: alpha-ribazole from 5,6-dimethylbenzimidazole
Step 1 of 2: nicotinate-nucleotide--dimethylbenzimidazole phosphoribosyltransferase (EC 2.4.2.21). Genes: cobU (BHE75_02994, A0A1S1HFD5)
  5,6-dimethylbenzimidazole + nicotinate beta-D-ribonucleotide = alpha-ribazole 5'-phosphate + nicotinate + H(+) [RHEA:11196]
